Fatty acid beta-oxidation in Chryseobacterium pennae

Class: Lipid metabolism. Proteins placed by automatic annotation (unreviewed entries).

Member: 3-hydroxyacyl-CoA dehydrogenase (EC 1.1.1.35). Genes: DRF65_03125 (A0A3D9CCT5)
  a (3S)-3-hydroxyacyl-CoA + NAD(+) = a 3-oxoacyl-CoA + NADH + H(+) [RHEA:22432]
